Organism: Helianthus annuus
Source: MapMan bin assignment (PLAZA 5.0)

Genes assigned to this bin (1):
- HanXRQChr01g0004301

MapMan bin: Lipid metabolism > glycerolipid biosynthesis > cardiolipin > cardiolipin synthase
Identifier: 5.2.8.1
Parent bin: Lipid metabolism > glycerolipid biosynthesis > cardiolipin
